# External stimuli response > salinity > SOS (Salt Overly Sensitive) signalling pathway > sodium:proton antiporter (SOS1)

Organism: Saccharum spontaneum
Source: MapMan bin assignment (PLAZA 5.0)

Genes assigned to this bin (6):
- Sspon.02G0045910-1B
- Sspon.02G0046040-2C
- Sspon.02G0045890-2D
- Sspon.02G0045890-1B
- Sspon.02G0046040-1B
- Sspon.02G0032180-2D

Identifier: 26.6.1.2
Parent bin: External stimuli response > salinity > SOS (Salt Overly Sensitive) signalling pathway
